Organism: Schizosaccharomyces pombe

Inferred computationally, by protein orthology, from the curated human pathway; names of forms and residue numbers follow that pathway's proteins.

Steps (the source gives no order):

Reaction 1: MRN and RBBP8 resect DNA DSBs in MMEJ
Inputs: H2O + DNA DSB:MRN:RBBP8
Outputs: dNTP + Microhomologous 3'-ssDNA overhangs-DSB:MRN:RBBP8
Takes place in: nucleoplasm
Enzyme or catalyst: DNA DSB:MRN:RBBP8, DNA endonuclease activity
Where:
  DNA DSB:MRN:RBBP8 = complex of DNA DSBs:MRN, RBBP8 homotetramer
  DNA DSBs:MRN = complex of MRN, DNA double-strand break ends
  MRN = complex of nbs1, RAD50, MRE11A (rad32)
  RBBP8 homotetramer = complex of 4 Ghost homologue of RBBP8
  dNTP = 2'-deoxyribonucleoside triphosphate
  Microhomologous 3'-ssDNA overhangs-DSB:MRN:RBBP8 = complex of Microhomologous 3'-ssDNA overhangs-DSB:MRN, RBBP8 homotetramer
  Microhomologous 3'-ssDNA overhangs-DSB:MRN = complex of MRN, microhomologous 3'-ssDNA overhangs-DSB
Evidence (PubMed): 20647759, 19357644

Reaction 2: FEN1 cleaves displaced ssDNA flaps during MMEJ
Inputs: H2O + Extended microhomologous 3'-ssDNA overhangs-flap-DSB:MRN:RBBP8:FEN1
Outputs: FEN1 (rad2) + Extended microhomologous 3'-ssDNA overhangs-DSB:MRN:RBBP8 + 2 Flap
Takes place in: nucleoplasm
Enzyme or catalyst: Extended microhomologous 3'-ssDNA overhangs-flap-DSB:MRN:RBBP8:FEN1, 5'-flap endonuclease activity (active unit: FEN1 (rad2))
Where:
  Extended microhomologous 3'-ssDNA overhangs-flap-DSB:MRN:RBBP8:FEN1 = complex of Extended microhomologous 3'-ssDNA overhangs-flap-DSB:MRN:RBBP8, FEN1 (rad2)
  Extended microhomologous 3'-ssDNA overhangs-flap-DSB:MRN:RBBP8 = complex of Extended microhomologous 3'-ssDNA overhangs-flap-DSB:MRN, RBBP8 homotetramer
  Extended microhomologous 3'-ssDNA overhangs-flap-DSB:MRN = complex of MRN, Extended microhomologous 3'-ssDNA overhans-flap-DSB
  Extended microhomologous 3'-ssDNA overhangs-DSB:MRN:RBBP8 = complex of Extended microhomologous 3'-ssDNA overhangs-DSB:MRN, RBBP8 homotetramer
  Extended microhomologous 3'-ssDNA overhangs-DSB:MRN = complex of MRN, Extended microhomologous 3'-ssDNA overhangs-DSB
Evidence (PubMed): 15561706, 16012167, 25643323, 25789972, 9214649

Members (4): nbs1, rad2, rad32, rad50

Pathway: HDR through MMEJ (alt-NHEJ)
Reactome R-SPO-5685939

Part of: Homology Directed Repair

Evidence (PubMed): 25201414, 16012167, 25642960, 19357644, 25643323, 25642963, 25789972, 21816818, 20483915